2666183.42 (emmamglass/ProbioticsAndWomensHealth): Lysine biosynthesis
Organism: Pseudomonas juntendi
11 reactions and 24 genes.
The model file names no subsystems; reactions are grouped by the subsystem or pathway that their identifiers have in BiGG, VMH, KEGG or MetaCyc, so a group may be only a fragment of its pathway.
The model names genes by KEGG entries, such as ctm:Cabther_A1999. These are probably homologs, not this organism's own genes.

1. 2-Aminoadipic Aminotransferase, EC 2.6.1.39
   L-2-Aminoadipate + 2-Oxoglutarate <-> 2-Oxoadipate + L-Glutamate  (cytosol)
   Genes: ctm:Cabther_A1999 or sus:Acid_0291 or sti:Sthe_2225 or kbs:EPA93_02230 or stsi:A4E84_23110 or haa:A5892_06250 or kbs:EPA93_25850

2. N-Succinyl-L-2,6-Diaminoheptanedioate:2-Oxoglutarate Amino-Transferase, EC 2.6.1.17
   N-Succinyl-L-2,6-diaminopimelate + 2-Oxoglutarate <-> L-Glutamate + N-Succinyl-L-2-amino-6-oxopimelate  (cytosol)
   Genes: ppt:PPS_0368 or ppu:PP_1588

3. Succinyl-Coa:2,3,4,5-Tetrahydropyridine-2,6-Dicarboxylate N-Succinyltransferase, EC 2.3.1.117
   H2O + Succinyl-CoA + tetrahydrodipicolinate <-> N-Succinyl-L-2-amino-6-oxopimelate + CoA  (cytosol)
   Genes: roc:HF520_15045 or slau:SLA_1436 or ppu:PP_1530

4. N-Succinyl-LL-2,6-diaminoheptanedioate amidohydrolase, EC 3.5.1.18
   N-Succinyl-L-2,6-diaminopimelate + H2O <-> Succinate + LL-2,6-Diaminopimelate  (cytosol)
   Genes: ppt:PPS_1175

5. Ll-Dap Aminotransferase, EC 2.6.1.83
   LL-2,6-Diaminopimelate + 2-Oxoglutarate -> tetrahydrodipicolinate + H2O + L-Glutamate + H+  (cytosol)
   Genes: non:NOS3756_44670

6. (S)-2,3,4,5-tetrahydropyridine-2,6-dicarboxylate:NAD(P)+ oxidoreductase, EC 1.3.1.26
   NAD + tetrahydrodipicolinate <-> Dihydrodipicolinate + NADH + H+  (cytosol)
   Genes: ppu:PP_4725

7. (S)-2,3,4,5-tetrahydropyridine-2,6-dicarboxylate:NAD(P)+ oxidoreductase, EC 1.3.1.26
   NADP + tetrahydrodipicolinate <-> NADPH + H+ + Dihydrodipicolinate  (cytosol)
   Genes: ppu:PP_4725

8. DAPE, EC 5.1.1.7
   LL-2,6-Diaminopimelate <-> meso-2,6-Diaminopimelate  (cytosol)
   Genes: ppg:PputGB1_5289

9. DAP-decarboxylase, EC 4.1.1.20
   meso-2,6-Diaminopimelate + H+ -> CO2 + L-Lysine  (cytosol)
   Genes: ppg:PputGB1_1588 or ppg:PputGB1_5288 or pdis:D8B20_18980

10. Udp-N-Acetylmuramoyl-L-Alanyl-D-Glutamate:(L)-Meso-2,6-Diaminoheptanedioate Gamma-Ligase (Adp-Forming), EC 6.3.2.13
   UDP-N-acetylmuramoyl-L-alanyl-D-glutamate + ATP + meso-2,6-Diaminopimelate -> UDP-N-acetylmuramoyl-L-alanyl-D-gamma-glutamyl-meso-2-6-diaminopimelate + ADP + Phosphate + H+  (cytosol)
   Genes: pput:L483_27005

11. UDP-N-acetylmuramoyl-L-alanyl-D-glutamyl-meso-2,6-diaminopimeloyl-D-alanyl-D-alanine synthetase, EC 6.3.2.10, 6.3.2.15
   Ala-Ala + UDP-N-acetylmuramoyl-L-alanyl-D-gamma-glutamyl-meso-2-6-diaminopimelate + ATP <-> UDP-N-acetylmuramoyl-L-alanyl-D-glutamyl-6-carboxy-L-lysyl-D-alanyl- D-alanine + ADP + Phosphate + H+  (cytosol)
   Genes: kim:G3T16_04170 or ppud:DW66_4750 or halk:CUU95_12670 or hmo:HM1_1592